Peptidoglycan recycling in Hymenobacter actinosclerus

Class: Cell wall biogenesis. Proteins placed by automatic annotation (unreviewed entries).

Member: anhydro-N-acetylmuramic acid kinase (EC 2.7.1.170). Genes: anmK (SAMN04487998_0555, A0A1I0A247)
  1,6-anhydro-N-acetyl-beta-muramate + ATP + H2O = N-acetyl-D-muramate 6-phosphate + ADP + H(+) [RHEA:24952]
